Xylan degradation in Actinoplanes italicus

Class: Glycan degradation. Proteins placed by automatic annotation (unreviewed entries).

Other members. Genes: CLV67_13132 (A0A2T0JUX5)
